Clusters of the STRING functional association network
Organism: Papaver somniferum

Mixed, incl. Transcription factor RADIALIS-like, and Retromer complex: C5167_037465, C5167_017215, C5167_019093, C5167_018960, C5167_019436, C5167_020524, C5167_012427, C5167_013958, C5167_014612, C5167_004448, C5167_008137, C5167_009376, C5167_034679, C5167_034231, C5167_047952, C5167_034755, C5167_034720, C5167_047950, C5167_049091, C5167_050700, C5167_050591, C5167_042964, C5167_045128
Mixed, incl. Transcription factor RADIALIS-like, and Coiled-coil domain-containing protein 22: C5167_037465, C5167_017215, C5167_019093, C5167_018960, C5167_019436, C5167_020524, C5167_012427, C5167_013958, C5167_009376, C5167_034679, C5167_047952, C5167_034755, C5167_047950, C5167_049091, C5167_050700, C5167_042964, C5167_045128
Mixed, incl. Transcription factor RADIALIS-like, and Coiled-coil domain-containing protein 22: C5167_037465, C5167_019093, C5167_018960, C5167_019436, C5167_013958, C5167_009376, C5167_034679, C5167_047952, C5167_034755, C5167_050700, C5167_042964, C5167_045128
Mixed, incl. Coiled-coil domain-containing protein 22, and Coiled-coil domain-containing protein 93: C5167_019093, C5167_018960, C5167_019436, C5167_034679, C5167_034755, C5167_050700, C5167_042964
Transcription factor DIVARICATA-like, and SANT domain: C5167_037039, C5167_005629, C5167_022958, C5167_025722, C5167_008528
WASH complex, and E3 ubiquitin-protein ligase BOI-like: C5167_012154, C5167_005055, C5167_006835, C5167_006829, C5167_022202, C5167_022185, C5167_032177, C5167_035668, C5167_048699, C5167_049817, C5167_050525
WASH complex: C5167_005055, C5167_006829, C5167_032177, C5167_048699, C5167_049817
Mixed, incl. Single myb histone 1-6, and Protein WUSCHEL-like: C5167_016873, C5167_040996, C5167_017594, C5167_013754, C5167_006296, C5167_021888, C5167_010233, C5167_031456, C5167_032284, C5167_049926, C5167_002931, C5167_003568, C5167_043461, C5167_044618, C5167_046738, C5167_046422, C5167_047109
Mixed, incl. Single myb histone 1-6, and Protein WUSCHEL-like: C5167_040996, C5167_017594, C5167_006296, C5167_031456, C5167_032284, C5167_049926, C5167_002931, C5167_003568, C5167_043461, C5167_044618, C5167_046738, C5167_047109
Protein WUSCHEL-like, and Transcription factor DIVARICATA-like: C5167_002931, C5167_003568, C5167_043461, C5167_046738, C5167_047109
Peptidyl-lysine modification to peptidyl-hypusine, and Elongation factor P, C-terminal: C5167_037207, C5167_018345, C5167_020095, C5167_014778, C5167_024176, C5167_024734, C5167_009808, C5167_032005, C5167_001755, C5167_043083, C5167_043242, C5167_045762
Single myb histone 1-6, and Ethylene-responsive transcription factor: C5167_040996, C5167_031456, C5167_032284, C5167_049926, C5167_044618
Peptidyl-lysine modification to peptidyl-hypusine, and Elongation factor P, C-terminal: C5167_037207, C5167_018345, C5167_020095, C5167_024734, C5167_009808, C5167_001755, C5167_045762
Mixed, incl. G-box binding factor 1-like, bZIP domain, plant, and SBP domain: C5167_037598, C5167_017111, C5167_018815, C5167_012629, C5167_013070, C5167_015090, C5167_004653, C5167_004428, C5167_005585, C5167_007070, C5167_006670, C5167_007071, C5167_022909, C5167_021936, C5167_022342, C5167_023237, C5167_010156, C5167_031368, C5167_031345, C5167_032685, C5167_048214, C5167_047971, C5167_048759, C5167_049650, C5167_050775, C5167_002708, C5167_003401, C5167_046028
Mixed, incl. G-box binding factor 1-like, bZIP domain, plant, and SBP domain: C5167_037598, C5167_017111, C5167_018815, C5167_012629, C5167_015090, C5167_004653, C5167_004428, C5167_007070, C5167_006670, C5167_007071, C5167_021936, C5167_022342, C5167_023237, C5167_010156, C5167_031368, C5167_031345, C5167_032685, C5167_048214, C5167_047971, C5167_048759, C5167_049650, C5167_050775
Mixed, incl. G-box binding factor 1-like, bZIP domain, plant, and GGL domain: C5167_037598, C5167_017111, C5167_018815, C5167_012629, C5167_015090, C5167_004653, C5167_004428, C5167_010156, C5167_031368, C5167_031345, C5167_032685, C5167_048214, C5167_047971, C5167_049650
G-box binding factor 1-like, bZIP domain, plant: C5167_037598, C5167_017111, C5167_015090, C5167_004428, C5167_032685, C5167_048214
Transcription factor IBH1-like, bHLH domain, and SBP domain: C5167_007070, C5167_006670, C5167_021936, C5167_048759, C5167_050775
Mixed, incl. NADH dehydrogenase [ubiquinone] 1 alpha subcomplex assembly factor 8, and Transcription factor LHW-like: C5167_013070, C5167_005585, C5167_022909, C5167_002708, C5167_003401, C5167_046028
SNARE complex, and Vesicle-fusing ATPase: C5167_037298, C5167_036693, C5167_036687, C5167_040546, C5167_017865, C5167_018107, C5167_017005, C5167_017286, C5167_019340, C5167_021104, C5167_012130, C5167_012303, C5167_013895, C5167_014949, C5167_015104, C5167_015028, C5167_014657, C5167_014654, C5167_022729, C5167_022638, C5167_024933, C5167_025043, C5167_025576, C5167_008125, C5167_009862, C5167_031407, C5167_033775, C5167_033207, C5167_033856, C5167_035559, C5167_034796, C5167_049572, C5167_050032, C5167_050031, C5167_050741, C5167_000358, C5167_000203, C5167_001296, C5167_001460, C5167_002462, C5167_002399, C5167_003764, C5167_043235, C5167_044184, C5167_045282, C5167_044183, C5167_045027, C5167_046525, C5167_047798
SNARE complex, and Transcytosis: C5167_037298, C5167_036693, C5167_036687, C5167_040546, C5167_017865, C5167_018107, C5167_017005, C5167_017286, C5167_019340, C5167_021104, C5167_012130, C5167_012303, C5167_013895, C5167_014949, C5167_015104, C5167_015028, C5167_014657, C5167_014654, C5167_022638, C5167_024933, C5167_025043, C5167_025576, C5167_008125, C5167_009862, C5167_031407, C5167_033775, C5167_034796, C5167_049572, C5167_050032, C5167_050031, C5167_050741, C5167_000358, C5167_000203, C5167_001296, C5167_001460, C5167_002462, C5167_002399, C5167_003764, C5167_043235, C5167_044184, C5167_045282, C5167_044183, C5167_045027, C5167_047798
Intra-Golgi traffic, and Vesicle fusion with Golgi apparatus: C5167_037298, C5167_036693, C5167_036687, C5167_040546, C5167_017865, C5167_018107, C5167_017005, C5167_017286, C5167_021104, C5167_012130, C5167_012303, C5167_013895, C5167_014949, C5167_015028, C5167_014657, C5167_025043, C5167_025576, C5167_008125, C5167_031407, C5167_034796, C5167_050031, C5167_050741, C5167_000358, C5167_002462, C5167_003764, C5167_047798
SNARE interactions in vesicular transport, and Transcytosis: C5167_036693, C5167_036687, C5167_040546, C5167_017865, C5167_018107, C5167_017005, C5167_017286, C5167_012130, C5167_012303, C5167_013895, C5167_014949, C5167_015028, C5167_025043, C5167_034796, C5167_000358, C5167_002462, C5167_003764, C5167_047798
SNARE interactions in vesicular transport, and Sec1-like, domain 3a: C5167_036693, C5167_036687, C5167_040546, C5167_017005, C5167_017286, C5167_012130, C5167_012303, C5167_013895, C5167_014949, C5167_015028, C5167_034796, C5167_002462, C5167_047798
Mixed, incl. BET1, SNARE domain, and Syntaxin-5, N-terminal, Sly1p-binding domain: C5167_036687, C5167_040546, C5167_017005, C5167_014949, C5167_002462
Mixed, incl. BET1, SNARE domain, and Syntaxin-5, N-terminal, Sly1p-binding domain: C5167_036693, C5167_012130, C5167_013895, C5167_015028, C5167_034796, C5167_047798
NSF attachment protein, and Syntaxin: C5167_019340, C5167_015104, C5167_014654, C5167_022638, C5167_024933, C5167_009862, C5167_033775, C5167_049572, C5167_000203, C5167_001296, C5167_001460, C5167_002399, C5167_043235, C5167_044184, C5167_044183
NSF attachment protein, and Syntaxin: C5167_015104, C5167_022638, C5167_024933, C5167_009862, C5167_033775, C5167_049572, C5167_001296, C5167_001460, C5167_002399, C5167_044183
NSF attachment protein, and Vesicle transport v-SNARE, N-terminal: C5167_015104, C5167_022638, C5167_009862, C5167_033775, C5167_002399
Mixed, incl. Dsl1/NZR complex, and RZZ complex: C5167_020925, C5167_012330, C5167_014375, C5167_014172, C5167_004824, C5167_004812, C5167_022063, C5167_025605, C5167_010306, C5167_033012, C5167_032763, C5167_034462, C5167_049315, C5167_002497, C5167_042413, C5167_044004, C5167_047059
Mixed, incl. Dsl1/NZR complex, and Zw10/DSL1, C-terminal: C5167_020925, C5167_014375, C5167_004812, C5167_022063, C5167_025605, C5167_010306, C5167_033012, C5167_032763, C5167_034462, C5167_049315, C5167_044004, C5167_047059
Dsl1/NZR complex, and Sec20: C5167_022063, C5167_010306, C5167_032763, C5167_034462, C5167_044004
Mixed, incl. Sec20, and Remorin, N-terminal: C5167_012330, C5167_014172, C5167_004824, C5167_002497, C5167_042413
Synaptobrevin, and NPSN/SNAP25-like, N-terminal SNARE domain: C5167_037546, C5167_017206, C5167_014424, C5167_002050, C5167_002576
Retrograde transport at the Trans-Golgi-Network, and Regulation of vesicle fusion: C5167_036473, C5167_038378, C5167_040851, C5167_039947, C5167_040533, C5167_017514, C5167_016996, C5167_018064, C5167_019032, C5167_021278, C5167_013490, C5167_013880, C5167_013485, C5167_015448, C5167_024222, C5167_024451, C5167_024914, C5167_008131, C5167_008247, C5167_008852, C5167_011665, C5167_011088, C5167_032447, C5167_032063, C5167_033133, C5167_033934, C5167_033029, C5167_033993, C5167_034076, C5167_035595, C5167_048421, C5167_001440, C5167_001592, C5167_002058, C5167_042217, C5167_042403, C5167_045060, C5167_045061, C5167_045948, C5167_046703, C5167_047621, C5167_047890, C5167_047401
Golgi transport complex, and GARP complex: C5167_036473, C5167_038378, C5167_040851, C5167_039947, C5167_040533, C5167_017514, C5167_016996, C5167_018064, C5167_019032, C5167_021278, C5167_013490, C5167_013880, C5167_013485, C5167_024222, C5167_024451, C5167_024914, C5167_008131, C5167_008852, C5167_011665, C5167_011088, C5167_032063, C5167_033133, C5167_033934, C5167_033993, C5167_035595, C5167_001440, C5167_002058, C5167_042217, C5167_045060, C5167_045061, C5167_046703, C5167_047621, C5167_047890, C5167_047401
Golgi transport complex: C5167_038378, C5167_040851, C5167_039947, C5167_040533, C5167_018064, C5167_019032, C5167_021278, C5167_013485, C5167_024914, C5167_008131, C5167_008852, C5167_011088, C5167_033133, C5167_033934, C5167_035595, C5167_002058, C5167_042217, C5167_045060, C5167_045061, C5167_047621, C5167_047890
Golgi transport complex: C5167_038378, C5167_040851, C5167_039947, C5167_040533, C5167_018064, C5167_019032, C5167_021278, C5167_024914, C5167_008852, C5167_033133, C5167_033934, C5167_035595, C5167_002058, C5167_045061, C5167_047621, C5167_047890
Mixed, incl. Golgi complex component 7 (COG7), and Golgi transport complex subunit 5: C5167_038378, C5167_019032, C5167_024914, C5167_033133, C5167_045061
Mixed, incl. Golgi complex component 7 (COG7), and Golgi transport complex subunit 5: C5167_040851, C5167_040533, C5167_008852, C5167_002058, C5167_047890
